A KEGG organism pathway
Organism: Lysinibacillus louembei (Prokaryotes > Bacteria > Bacilli > Lysinibacillus)
Genes are placed on KEGG's reference pathway by orthology. The organism may not use every step.

[Reactions]
  trans,trans-Farnesyl diphosphate => Presqualene diphosphate. 2 trans,trans-Farnesyl diphosphate <=> Diphosphate + Presqualene diphosphate (R00702, EC 2.5.1.21). Catalysed by farnesyl-diphosphate farnesyltransferase: R6U77_15935.
  Presqualene diphosphate => Squalene. Presqualene diphosphate + NADPH + H+ <=> Diphosphate + Squalene + NADP+ (R02872, EC 2.5.1.21). Catalysed by farnesyl-diphosphate farnesyltransferase: R6U77_15935.

The pathway described above: Sesquiterpenoid and triterpenoid biosynthesis - Lysinibacillus louembei
KEGG pathway llb00909
Class: Metabolism > Metabolism of terpenoids and polyketides
